Glycerophospholipid metabolism in Pseudomonas wadenswilerensis

Class: Membrane lipid metabolism. Proteins placed by automatic annotation (unreviewed entries).

Member: glycerol-3-phosphate dehydrogenase [NAD(P)(+)] (EC 1.1.1.94); glycerol-3-phosphate dehydrogenase (NAD(+)) (EC 1.1.1.8). Genes: gpsA (CCOS864_03799, A0A380T4C0)
  sn-glycerol 3-phosphate + NAD(+) = dihydroxyacetone phosphate + NADH + H(+) [RHEA:11092]
  sn-glycerol 3-phosphate + NADP(+) = dihydroxyacetone phosphate + NADPH + H(+) [RHEA:11096]
